# Solute transport > carrier-mediated transport > MFS superfamily > FPN iron-regulated metal cation transporter

Organism: Cyanidioschyzon merolae
Source: MapMan bin assignment (Mercator4 X4, Ensembl Plants 39)

Genes assigned to this bin (1):
- CYME_CMG212C (similar to iron transporter ferroportin 1)

Identifier: 24.2.2.13
Parent bin: Solute transport > carrier-mediated transport > MFS superfamily
